A KEGG organism pathway
Organism: Panthera uncia (snow leopard) (Eukaryotes > Animals > Mammals > Carnivora)
Derived from the reference map by orthology, which does not show that the pathway is active here.

Reaction sequence 1
1) L-Glutamate => gamma-L-Glutamyl-L-cysteine. ATP + L-Glutamate + L-Cysteine <=> ADP + Orthophosphate + gamma-L-Glutamyl-L-cysteine (R00894, EC 6.3.2.2). Catalysed by glutamate---cysteine ligase catalytic subunit: GCLC (125938582); glutamate---cysteine ligase regulatory subunit: GCLM (125912393).
2) gamma-L-Glutamyl-L-cysteine => Glutathione. ATP + gamma-L-Glutamyl-L-cysteine + Glycine <=> ADP + Orthophosphate + Glutathione (R00497, EC 6.3.2.3). Catalysed by glutathione synthase: GSS (125936686).

Further reactions
gamma-L-Glutamyl-L-cysteine => L-Cysteine + 5-Oxoproline. gamma-L-Glutamyl-L-cysteine <=> 5-Oxoproline + L-Cysteine (R02743, EC 4.3.2.9). Catalysed by gamma-glutamylcyclotransferase: GGCT (125930028).
5-Oxoproline => L-Glutamate. ATP + 5-Oxoproline + 2 H2O <=> ADP + Orthophosphate + L-Glutamate (R00251, EC 3.5.2.9). Catalysed by 5-oxoprolinase (ATP-hydrolysing): OPLAH (125924319).
NADPH + Glutathione disulfide => NADP+ + Glutathione. 2 Glutathione + NADP+ <=> Glutathione disulfide + NADPH + H+ (R00115, EC 1.8.1.7). Catalysed by glutathione reductase (NADPH): GSR (125923394).
Glutathione => Glutathione disulfide. Hydrogen peroxide + 2 Glutathione <=> Glutathione disulfide + 2 H2O (R00274, EC 1.11.1.9). Catalysed by glutathione peroxidase: GPX2 (125908720), 125917005, 125917618, GPX1 (125929347), GPX3 (125934541), GPX8 (125935626), GPX6 (125939354), GPX5 (125939364).
Glutathione => Cys-Gly + L-Glutamate. Glutathione + H2O <=> Cys-Gly + L-Glutamate (R00494, EC 3.4.19.13). Catalysed by gamma-glutamyltranspeptidase / glutathione hydrolase: GGT6 (125927123), GGT7 (125936690); gamma-glutamyltranspeptidase / glutathione hydrolase / leukotriene-C4 hydrolase: GGT1 (125914023), GGT5 (125914026).
Cys-Gly => Glycine + L-Cysteine. Cys-Gly + H2O <=> L-Cysteine + Glycine (R00899, EC 3.4.11.1, 3.4.11.2). Catalysed by aminopeptidase N: ANPEP (125910785); cytosol aminopeptidase: LAP3 (125922663).
Glutathione + L-Amino acid => (5-L-Glutamyl)-L-amino acid + Cys-Gly. Glutathione + L-Amino acid <=> Cys-Gly + (5-L-Glutamyl)-L-amino acid (R01262, EC 2.3.2.2). Catalysed by gamma-glutamyltranspeptidase / glutathione hydrolase: GGT6, GGT7; gamma-glutamyltranspeptidase / glutathione hydrolase / leukotriene-C4 hydrolase: GGT1, GGT5.
(5-L-Glutamyl)-L-amino acid <=> 5-Oxoproline + L-Amino acid (R03749, EC 4.3.2.9). Catalysed by gamma-glutamylcyclotransferase: GGCT.
Glutathione => Glutathione disulfide. Lipid hydroperoxide + 2 Glutathione <=> Lipid + Glutathione disulfide + 2 H2O (R03167, EC 1.11.1.12). Catalysed by phospholipid-hydroperoxide glutathione peroxidase: GPX4 (125928788).
RX + Glutathione => R-S-Glutathione. RX + Glutathione <=> Halide + R-S-Glutathione (R03522, EC 2.5.1.18). Catalysed by glutathione S-transferase: 125912286, 125912288, 125914029, 125914031, 125914033, 125914034, 125914630, MGST1 (125918878), MGST2 (125923708), MGST3 (125925943), GSTO1 (125932940), GSTO2 (125932941), 125938214, 125938572, 125938573, 125938574, 125938576; prostaglandin-H2 D-isomerase / glutathione transferase: HPGDS (125922941); glutathione S-transferase kappa 1: GSTK1 (125930249); glutathione S-transferase P: GSTP1 (125930454); glutathione transferase: LANCL1 (125911235).
R-S-Glutathione => R-S-Cysteinylglycine + L-Glutamate. R-S-Glutathione + H2O <=> R-S-Cysteinylglycine + L-Glutamate (R03916, EC 2.3.2.2). Catalysed by gamma-glutamyltranspeptidase / glutathione hydrolase: GGT6, GGT7; gamma-glutamyltranspeptidase / glutathione hydrolase / leukotriene-C4 hydrolase: GGT1, GGT5.
R-S-Cysteinylglycine => S-Substituted L-cysteine + Glycine. R-S-Cysteinylglycine + H2O <=> S-Substituted L-cysteine + Glycine (R04951, EC 3.4.11.1, 3.4.11.2). Catalysed by aminopeptidase N: ANPEP; cytosol aminopeptidase: LAP3.
S-Substituted L-cysteine + Acetyl-CoA => S-Substituted N-acetyl-L-cysteine. Acetyl-CoA + S-Substituted L-cysteine <=> CoA + S-Substituted N-acetyl-L-cysteine (R04950, EC 2.3.1.80). Catalysed by N-acetyltransferase 8: NAT8 (125936331).
Glutathione <=> Cys-Gly + 5-Oxoproline (R11861, EC 4.3.2.7). Catalysed by glutathione-specific gamma-glutamylcyclotransferase: CHAC1 (125909878), CHAC2 (125936999).
Glutathione => Glutathione disulfide. 2 Glutathione + ROOH <=> Glutathione disulfide + H2O + ROH (R12578, EC 1.11.1.27). Catalysed by peroxiredoxin 6: PRDX6 (125925169).
Spermidine => Spermine. S-Adenosylmethioninamine + Spermidine <=> 5'-Methylthioadenosine + Spermine (R02869, EC 2.5.1.22). Catalysed by spermine synthase: SMS (125931544).
Tryparedoxin => Tryparedoxin disulfide. 2'-Deoxyribonucleoside diphosphate + Tryparedoxin disulfide + H2O <=> Ribonucleoside diphosphate + Tryparedoxin (R08363, EC 1.17.4.1). Catalysed by ribonucleoside-diphosphate reductase subunit M1: RRM1 (125937019); ribonucleoside-diphosphate reductase subunit M2: RRM2B (125924777), RRM2 (125937690).
Trypanothione => Trypanothione disulfide. 2'-Deoxyribonucleoside diphosphate + Trypanothione disulfide + H2O <=> Ribonucleoside diphosphate + Trypanothione (R08364, EC 1.17.4.1). Catalysed by ribonucleoside-diphosphate reductase subunit M1: RRM1; ribonucleoside-diphosphate reductase subunit M2: RRM2B, RRM2.
NADP+ => NADPH. Isocitrate + NADP+ <=> 2-Oxoglutarate + CO2 + NADPH + H+ (R00267, EC 1.1.1.42). Catalysed by isocitrate dehydrogenase: IDH2 (125910790), IDH1 (125911254).
NADP+ => NADPH. 6-Phospho-D-gluconate + NADP+ <=> D-Ribulose 5-phosphate + CO2 + NADPH + H+ (R01528, EC 1.1.1.44). Catalysed by 6-phosphogluconate dehydrogenase: PGD (125913133).
NADP+ => NADPH. beta-D-Glucose 6-phosphate + NADP+ <=> D-Glucono-1,5-lactone 6-phosphate + NADPH + H+ (R02736, EC 1.1.1.363, 1.1.1.49). Catalysed by glucose-6-phosphate 1-dehydrogenase: G6PD (125932095).
L-Ornithine => Putrescine. L-Ornithine <=> Putrescine + CO2 (R00670, EC 4.1.1.17). Catalysed by ornithine decarboxylase: 125916767, ODC1 (125937689).
Putrescine => Spermidine. S-Adenosylmethioninamine + Putrescine <=> 5'-Methylthioadenosine + Spermidine (R01920, EC 2.5.1.16). Catalysed by spermidine synthase: SRM (125913126).
Cadaverine => Aminopropylcadaverine. S-Adenosylmethioninamine + Cadaverine <=> 5'-Methylthioadenosine + Aminopropylcadaverine (R08359, EC 2.5.1.16). Catalysed by spermidine synthase: SRM.

Compounds on the reference map, across all species
NADPH; NADP+; Acetyl-CoA; L-Glutamate; Glycine; Glutathione; Ascorbate; L-Ornithine; L-Cysteine; Glutathione disulfide; Putrescine; L-Amino acid; Spermidine; gamma-L-Glutamyl-L-cysteine; Spermine; RX; Cys-Gly; Cadaverine; 5-Oxoproline; Trypanothione; R-S-Glutathione; Trypanothione disulfide; Bis-gamma-glutamylcystine; (5-L-Glutamyl)-L-amino acid; Dehydroascorbate; S-Substituted L-cysteine; S-Substituted N-acetyl-L-cysteine; R-S-Cysteinylglycine; Glutathionylspermidine; Glutathionylspermine; Bis(glutathionyl)spermine; Bis(glutathionyl)spermine disulfide; Aminopropylcadaverine; Glutathionylaminopropylcadaverine; Homotrypanothione; Homotrypanothione disulfide; Tryparedoxin; Tryparedoxin disulfide

The pathway described above: Glutathione metabolism - Panthera uncia (snow leopard)
KEGG pathway puc00480
Class: Metabolism > Metabolism of other amino acids

Modules complete in this genome
Glutathione biosynthesis, glutamate => glutathione (M00118)

Related pathways
Arginine biosynthesis; Alanine, aspartate and glutamate metabolism; Cysteine and methionine metabolism; Taurine and hypotaurine metabolism
